Organism: Lachnoclostridium phytofermentans ISDg. Proteins placed by automatic annotation (unreviewed entries).

Sub-pathway: L-cysteine from L-serine
Step 1 of 2: serine O-acetyltransferase (EC 2.3.1.30). Genes: Cphy_3325 (A9KSM6)
  L-serine + acetyl-CoA = O-acetyl-L-serine + CoA [RHEA:24560]
Step 2 of 2: cysteine synthase (EC 2.5.1.47). Genes: Cphy_0011 (A9KPQ1)
  O-acetyl-L-serine + hydrogen sulfide = L-cysteine + acetate [RHEA:14829]

Pathway: L-cysteine biosynthesis (amino-acid biosynthesis) in Lachnoclostridium phytofermentans ISDg.
